Organism: Carpinus fangiana
Source: MapMan bin assignment (PLAZA 5.0)

Cytidine deaminase (1):
Cfa003099

Dihydropyrimidine dehydrogenase (1):
Cfa020634

Dihydopyrimidine aminohydrolase (2):
Cfa009891, Cfa009892

Beta-ureidopropionase (1):
Cfa005737

Alanine aminotransferase (3):
Cfa011796, Cfa017071, Cfa002730

Pseudouridine catabolic pathway (3):
Cfa005027, Cfa009832, Cfa025164

MapMan bin: Nucleotide metabolism > pyrimidines > catabolism
Identifier: 6.2.4
Parent bin: Nucleotide metabolism > pyrimidines
Child terms with annotated genes: Nucleotide metabolism > pyrimidines > catabolism > cytidine deaminase (1); Nucleotide metabolism > pyrimidines > catabolism > dihydropyrimidine dehydrogenase (PYD1) (1); Nucleotide metabolism > pyrimidines > catabolism > dihydopyrimidine aminohydrolase (PYD2) (2); Nucleotide metabolism > pyrimidines > catabolism > beta-ureidopropionase (PYD3) (1); Nucleotide metabolism > pyrimidines > catabolism > alanine aminotransferase (PYD4) (3); Nucleotide metabolism > pyrimidines > catabolism > pseudouridine catabolic pathway (3)
